Organism: Gossypium lobatum. Proteins placed by automatic annotation (unreviewed entries).

Member: molybdopterin synthase (EC 2.8.1.12). Genes: Golob_019683 (A0A7J8L845), Golob_012326 (A0A7J8LL02)
  2 [molybdopterin-synthase sulfur-carrier protein]-C-terminal-Gly-aminoethanethioate + cyclic pyranopterin phosphate + H2O = molybdopterin + 2 [molybdopterin-synthase sulfur-carrier protein]-C-terminal Gly-Gly + 2 H(+) [RHEA:26333]
Member: cyclic pyranopterin monophosphate synthase (EC 4.6.1.17). Genes: Golob_016988 (A0A7J8M601)
  (8S)-3',8-cyclo-7,8-dihydroguanosine 5'-triphosphate = cyclic pyranopterin phosphate + diphosphate [RHEA:49580]

Pathway: molybdopterin biosynthesis (cofactor biosynthesis) in Gossypium lobatum.
